Organism: Homo sapiens
Category: Metabolite Pathway / Metabolic

Summary:
11-Methyldodecanoylcarnitine is an acylcarnitine. The general role of acylcarnitines is to transport acyl-groups, organic acids and fatty acids, from the cytoplasm into the mitochondria so that they can be broken down to produce energy. As part of this process, 11-methyldodecanoic acid is first transported into the cell via the long-chain fatty acid transport protein 1 (FATP1). Once inside the cell it undergoes a reaction to form an acyl-CoA derivative called 11-methyldodecanoyl-CoA. This reaction is facilitated by the long-chain fatty-acid CoA ligase 1 protein, which adds a CoA moiety to appropriate acyl groups. Many acyl-CoA groups will then further react with other zwitterionic compounds such as carnitine (to form acylcarnitines) and amino acids (to form acyl amides). The carnitine needed to form acylcarnitines inside the cell is transported into the cell by the organic cation/carnitine transporter 2. In forming an acylcarnitine derivative, 11-methyldodecanoyl-CoA reacts with L-carnitine to form 11-methyldodecanoylcarnitine. This reaction is catalyzed by carnitine O-palmitoyltransferase. This enzyme resides in the mitochondrial outer membrane. While this reaction takes place, the 11-methyldodecanoylcarnitine is moved into the mitochondrial intermembrane space. Following the reaction, the newly synthesized acylcarnitine is transported into the mitochondrial matrix by a mitochondrial carnitine/acylcarnitine carrier protein found in the mitochondrial inner membrane. Once in the matrix, 11-methyldodecanoylcarnitine can react with the carnitine O-palmitoyltransferase 2 enzyme found in the mitochondrial inner membrane to once again form 11-methyldodecanoyl-CoA and L-carnitine. 11-Methyldodecanoyl-CoA then enters into the mitochondrial beta-oxidation pathway to form aceytl-CoA. Acetyl-CoA can go on to enter the TCA cycle, or it can react with L-carnitine to form L-acetylcarnitine in a reaction catalyzed by Carnitine O-acetyltransferase. This reaction can occur in both directions, and L-acetylcarnitine and CoA can react to form acetyl-CoA and L-carnitine in certain circumstances. Finally, acetyl-CoA in the cytosol can be catalyzed by acetyl-CoA carboxylase 1 to form malonyl-CoA, which inhibits the action of carnitine O-palmitoyltransferase 1, thereby preventing 11-methyldodecanoylcarnitine from forming and thereby preventing it from being transported into the mitochondria.

Proteins:
Carnitine O-palmitoyltransferase 1, liver isoform (CPT1A, P50416); Long-chain fatty acid transport protein 1 (SLC27A1, Q6PCB7); Mitochondrial carnitine/acylcarnitine carrier protein (SLC25A20, O43772); Long-chain-fatty-acid--CoA ligase 1 (ACSL1, P33121); Acetyl-CoA carboxylase 1 (ACACA, Q13085); Malonyl-CoA decarboxylase, mitochondrial (MLYCD, O95822); Carnitine O-palmitoyltransferase 2, mitochondrial (CPT2, P23786); Carnitine O-acetyltransferase (CRAT, P43155); Transporter

Genes in the diagram:
SLC22A5

Compounds and other labels in the diagram:
Acetyl-CoA; Adenosine monophosphate; Adenosine triphosphate; Biotin; Carbon dioxide; Coenzyme A; Fatty Acids; L-Acetylcarnitine; L-Carnitine; Magnesium; Malonyl-CoA; Manganese; Pyrophosphate

Reactions among these elements:
1. Malonyl-CoA => Acetyl-CoA + Carbon dioxide; catalyst: Malonyl-CoA decarboxylase, mitochondrial (MLYCD)
2. Acetyl-CoA + L-Carnitine <=> L-Acetylcarnitine + Coenzyme A; catalyst: Carnitine O-acetyltransferase (CRAT)
3. L-Acetylcarnitine + L-Carnitine => Acetyl-CoA + Coenzyme A; catalyst: Carnitine O-acetyltransferase (CRAT)
4. Acetyl-CoA => Malonyl-CoA; catalyst: Acetyl-CoA carboxylase 1 (ACACA)

References:
PMID 1607358, PMID 8584017, PMID 14702039, PMID 12189492, PMID 7892212

Pathway: Acylcarnitine 11-Methyldodecanoylcarnitine (SMP0123610, PW125066)